Pathway: Glycolysis / Gluconeogenesis - Dermatophilus congolensis
KEGG pathway dco00010
Organism: Dermatophilus congolensis (Prokaryotes > Bacteria > Actinomycetota > Dermatophilus)
Genes are placed on KEGG's reference pathway by orthology. The organism may not use every step.
Class: Metabolism > Carbohydrate metabolism

Glycolysis is the process of converting glucose into pyruvate and generating small amounts of ATP (energy) and NADH (reducing power). It is a central pathway that produces important precursor metabolites: six-carbon compounds of glucose-6P and fructose-6P and three-carbon compounds of glycerone-P, glyceraldehyde-3P, glycerate-3P, phosphoenolpyruvate, and pyruvate. Acetyl-CoA, another important precursor metabolite, is produced by oxidative decarboxylation of pyruvate. When the enzyme genes of this pathway are examined in completely sequenced genomes, the reaction steps of three-carbon compounds from glycerone-P to pyruvate form a conserved core module, which is found in almost all organisms and which sometimes contains operon structures in bacterial genomes. Gluconeogenesis is a synthesis pathway of glucose from noncarbohydrate precursors. It is essentially a reversal of glycolysis with minor variations of alternative paths.

Glycolysis (Embden-Meyerhof pathway), glucose => pyruvate (module M00001, complete in this genome)
1) alpha-D-Glucose => alpha-D-Glucose 6-phosphate. ATP + alpha-D-Glucose <=> ADP + alpha-D-Glucose 6-phosphate (R01786, EC 2.7.1.2). Catalysed by glucokinase: glkA (SAMEA4475696_1905). Alternatively: Polyphosphate + alpha-D-Glucose <=> Polyphosphate + alpha-D-Glucose 6-phosphate (R02189, EC 2.7.1.63). Catalysed by polyphosphate glucokinase: ppgK (SAMEA4475696_1604).
2) alpha-D-Glucose 6-phosphate <=> D-Fructose 6-phosphate (R13199, EC 5.3.1.9). Catalysed by glucose-6-phosphate isomerase: pgi (SAMEA4475696_1255).
3) D-Fructose 6-phosphate => D-Fructose 1,6-bisphosphate. ATP + D-Fructose 6-phosphate <=> ADP + D-Fructose 1,6-bisphosphate (R00756, EC 2.7.1.11). Catalysed by 6-phosphofructokinase 1: pfkA (SAMEA4475696_0626).
4) D-Fructose 1,6-bisphosphate <=> Glycerone phosphate + D-Glyceraldehyde 3-phosphate (R01068, EC 4.1.2.13). Catalysed by fructose-bisphosphate aldolase, class II: fba (SAMEA4475696_2374).
5) Glycerone phosphate <=> D-Glyceraldehyde 3-phosphate. D-Glyceraldehyde 3-phosphate <=> Glycerone phosphate (R01015, EC 5.3.1.1). Catalysed by triosephosphate isomerase (TIM): tpiA (SAMEA4475696_1790).
6) D-Glyceraldehyde 3-phosphate <=> 3-Phospho-D-glyceroyl phosphate. D-Glyceraldehyde 3-phosphate + Orthophosphate + NAD+ <=> 3-Phospho-D-glyceroyl phosphate + NADH + H+ (R01061, EC 1.2.1.12). Catalysed by glyceraldehyde 3-phosphate dehydrogenase (phosphorylating): gapA (SAMEA4475696_1792).
7) 3-Phospho-D-glyceroyl phosphate <=> 3-Phospho-D-glycerate. ATP + 3-Phospho-D-glycerate <=> ADP + 3-Phospho-D-glyceroyl phosphate (R01512, EC 2.7.2.3). Catalysed by phosphoglycerate kinase: pgk (SAMEA4475696_1791).
8) 3-Phospho-D-glycerate <=> 2-Phospho-D-glycerate. 2-Phospho-D-glycerate <=> 3-Phospho-D-glycerate (R01518, EC 5.4.2.11). Catalysed by 2,3-bisphosphoglycerate-dependent phosphoglycerate mutase: gpmA_1 (SAMEA4475696_0883).
9) 2-Phospho-D-glycerate <=> Phosphoenolpyruvate. 2-Phospho-D-glycerate <=> Phosphoenolpyruvate + H2O (R00658, EC 4.2.1.11). Catalysed by enolase 1/2/3: eno (SAMEA4475696_2162).
10) Phosphoenolpyruvate => Pyruvate. ATP + Pyruvate <=> ADP + Phosphoenolpyruvate (R00200, EC 2.7.1.40). Catalysed by pyruvate kinase: pyk (SAMEA4475696_1812).

Pyruvate oxidation, pyruvate => acetyl-CoA (module M00307, complete in this genome)
1) Pyruvate + Thiamin diphosphate => 2-(alpha-Hydroxyethyl)thiamine diphosphate. Pyruvate + Thiamin diphosphate <=> 2-(alpha-Hydroxyethyl)thiamine diphosphate + CO2 (R00014, EC 1.2.4.1). Catalysed by pyruvate dehydrogenase E1 component subunit alpha: pdhA (SAMEA4475696_1254); pyruvate dehydrogenase E1 component subunit beta: pdhB (SAMEA4475696_1253); pyruvate dehydrogenase E1 component: aceE (SAMEA4475696_1556).
2) 2-(alpha-Hydroxyethyl)thiamine diphosphate + Enzyme N6-(lipoyl)lysine <=> [Dihydrolipoyllysine-residue acetyltransferase] S-acetyldihydrolipoyllysine + Thiamin diphosphate (R03270, EC 1.2.4.1). Catalysed by pyruvate dehydrogenase E1 component subunit alpha: pdhA; pyruvate dehydrogenase E1 component subunit beta: pdhB; pyruvate dehydrogenase E1 component: aceE.
3) [Dihydrolipoyllysine-residue acetyltransferase] S-acetyldihydrolipoyllysine <=> Acetyl-CoA + Enzyme N6-(dihydrolipoyl)lysine. Acetyl-CoA + Enzyme N6-(dihydrolipoyl)lysine <=> CoA + [Dihydrolipoyllysine-residue acetyltransferase] S-acetyldihydrolipoyllysine (R02569, EC 2.3.1.12). Catalysed by pyruvate dehydrogenase E2 component (dihydrolipoyllysine-residue acetyltransferase): pdhC (SAMEA4475696_1252), dlaT (SAMEA4475696_1834).
  Alternative to steps 1-3: Pyruvate => Acetyl-CoA. Pyruvate + CoA + NAD+ <=> Acetyl-CoA + CO2 + NADH + H+ (R00209, EC 1.2.1.104). Catalysed by pyruvate dehydrogenase E1 component subunit alpha: pdhA; pyruvate dehydrogenase E1 component subunit beta: pdhB; pyruvate dehydrogenase E1 component: aceE; dihydrolipoyl dehydrogenase: pdhD (SAMEA4475696_1251), lpd (SAMEA4475696_1979); pyruvate dehydrogenase E2 component (dihydrolipoyllysine-residue acetyltransferase): pdhC, dlaT. Alternatively: 2 Reduced ferredoxin + Acetyl-CoA + CO2 + 2 H+ <=> 2 Oxidized ferredoxin + Pyruvate + CoA (R01196, EC 1.2.7.11). Catalysed by 2-oxoglutarate/2-oxoacid ferredoxin oxidoreductase subunit alpha: SAMEA4475696_2114; 2-oxoglutarate/2-oxoacid ferredoxin oxidoreductase subunit beta: SAMEA4475696_2115.
4) Enzyme N6-(dihydrolipoyl)lysine <=> Enzyme N6-(lipoyl)lysine. Enzyme N6-(dihydrolipoyl)lysine + NAD+ <=> Enzyme N6-(lipoyl)lysine + NADH + H+ (R07618, EC 1.8.1.4). Catalysed by dihydrolipoyl dehydrogenase: pdhD, lpd.

Gluconeogenesis, oxaloacetate => fructose-6P (module M00003, partly present)
1) Oxaloacetate => Phosphoenolpyruvate. GTP + Oxaloacetate <=> GDP + Phosphoenolpyruvate + CO2 (R00431, EC 4.1.1.32). Catalysed by phosphoenolpyruvate carboxykinase (GTP): pckG (SAMEA4475696_0476). Alternatively: ITP + Oxaloacetate <=> IDP + Phosphoenolpyruvate + CO2 (R00726, EC 4.1.1.32). Catalysed by phosphoenolpyruvate carboxykinase (GTP): pckG.
2) Phosphoenolpyruvate <=> 2-Phospho-D-glycerate. Reaction R00658 (eno), as in step 9 of module M00001.
3) 2-Phospho-D-glycerate <=> 3-Phospho-D-glycerate. Reaction R01518 (gpmA_1), as in step 8 of module M00001.
4) 3-Phospho-D-glycerate <=> 3-Phospho-D-glyceroyl phosphate. Reaction R01512 (pgk), as in step 7 of module M00001.
5) 3-Phospho-D-glyceroyl phosphate <=> D-Glyceraldehyde 3-phosphate. Reaction R01061 (gapA), as in step 6 of module M00001.
6) D-Glyceraldehyde 3-phosphate <=> Glycerone phosphate. Reaction R01015 (tpiA), as in step 5 of module M00001.
7) Glycerone phosphate + D-Glyceraldehyde 3-phosphate <=> D-Fructose 1,6-bisphosphate. Reaction R01068 (fba), as in step 4 of module M00001.
8) D-Fructose 1,6-bisphosphate => D-Fructose 6-phosphate. Reaction R00762. No gene is listed for this step.

Further reactions
  beta-D-Glucose => beta-D-Glucose 6-phosphate. ATP + beta-D-Glucose <=> ADP + beta-D-Glucose 6-phosphate (R01600, EC 2.7.1.2). Catalysed by glucokinase: glkA.
  beta-D-Glucose => beta-D-Glucose 6-phosphate. Polyphosphate + beta-D-Glucose <=> Polyphosphate + beta-D-Glucose 6-phosphate (R02187, EC 2.7.1.63). Catalysed by polyphosphate glucokinase: ppgK.
  alpha-D-Glucose 6-phosphate <=> beta-D-Glucose 6-phosphate (R02739, EC 5.1.3.15, 5.3.1.9). Catalysed by glucose-6-phosphate 1-epimerase: yeaD (SAMEA4475696_0248); glucose-6-phosphate isomerase: pgi.
  alpha-D-Glucose 6-phosphate <=> beta-D-Fructose 6-phosphate (R02740, EC 5.3.1.9). Catalysed by glucose-6-phosphate isomerase: pgi.
  D-Fructose 6-phosphate <=> D-Fructose 1,6-bisphosphate. Diphosphate + D-Fructose 6-phosphate <=> Orthophosphate + D-Fructose 1,6-bisphosphate (R00764, EC 2.7.1.90). Catalysed by diphosphate-dependent phosphofructokinase: pfp (SAMEA4475696_1674).
  Pyruvate <=> Phosphoenolpyruvate. ATP + Pyruvate + Orthophosphate <=> AMP + Phosphoenolpyruvate + Diphosphate (R00206, EC 2.7.9.1). Catalysed by pyruvate, orthophosphate dikinase: ppdK (SAMEA4475696_0120).
  (S)-Lactate <=> Pyruvate. (S)-Lactate + NAD+ <=> Pyruvate + NADH + H+ (R00703, EC 1.1.1.27). Catalysed by L-lactate dehydrogenase: ldhP (SAMEA4475696_0465).
  D-Glucose 1-phosphate <=> alpha-D-Glucose 6-phosphate (R00959, EC 5.4.2.2). Catalysed by phosphoglucomutase: pgm (SAMEA4475696_0980).
  D-Glucose => alpha-D-Glucose 6-phosphate. Protein N(pi)-phospho-L-histidine + D-Glucose <=> Protein histidine + alpha-D-Glucose 6-phosphate (R02738, EC 2.7.1.199). Catalysed by sugar PTS system EIIA component: ptsG_2 (SAMEA4475696_0489).
  Salicin => Salicin 6-phosphate. Protein N(pi)-phospho-L-histidine + Salicin <=> Protein histidine + Salicin 6-phosphate (R04394, EC 2.7.1.-). Catalysed by sugar PTS system EIIA component: ptsG_2.
  Arbutin => Arbutin 6-phosphate. Protein N(pi)-phospho-L-histidine + Arbutin <=> Protein histidine + Arbutin 6-phosphate (R05132, EC 2.7.1.-). Catalysed by sugar PTS system EIIA component: ptsG_2.

Other genes on the map
  acs (SAMEA4475696_0627): Acetyl-coenzyme

Modules complete in this genome
  Glycolysis, core module involving three-carbon compounds (M00002)
  Glycolysis (Embden-Meyerhof pathway), glucose => pyruvate (M00001)
  Pyruvate oxidation, pyruvate => acetyl-CoA (M00307)
